A KEGG organism pathway
Organism: Corynebacterium pseudodiphtheriticum (Prokaryotes > Bacteria > Actinomycetota > Corynebacterium)
Derived from the reference map by orthology, which does not show that the pathway is active here.
Only part of this genome's gene assignments is listed here.

Genes
  mraY (L9H27_07120): phospho-N-acetylmuramoyl-pentapeptide-transferase [K01000; EC 2.7.8.13]
  alr (L9H27_08495): alanine racemase [K01775; EC 5.1.1.1]
  L9H27_04715: D-alanine--D-alanine ligase [K01921; EC 6.3.2.4]
  L9H27_07125: UDP-N-acetylmuramoyl-tripeptide--D-alanyl-D-alanine ligase [K01929; EC 6.3.2.10]
  murG (L9H27_07105): undecaprenyldiphospho-muramoylpentapeptide beta-N-acetylglucosaminyltransferase [K02563; EC 2.4.1.227]

This pathway is Vancomycin resistance - Corynebacterium pseudodiphtheriticum.
KEGG pathway cpsp01502
Class: Human Diseases > Drug resistance: antimicrobial
